GDP-L-fucose biosynthesis via de novo pathway in Anabaena cylindrica PCC 7122

Class: Nucleotide-sugar biosynthesis. Proteins placed by automatic annotation (unreviewed entries).

Sub-pathway: GDP-L-fucose from GDP-alpha-D-mannose
Step 2 of 2: GDP-L-fucose synthase (EC 1.1.1.271). Genes: fcl (Anacy_1604, K9ZER7)
  GDP-beta-L-fucose + NADP(+) = GDP-4-dehydro-alpha-D-rhamnose + NADPH + H(+) [RHEA:18885]
